Pathway: DNA replication - Halobacterium hubeiense
KEGG pathway hhb03030
Organism: Halobacterium hubeiense (Prokaryotes > Archaea > Methanobacteriota > Halobacterium)
Derived from the reference map by orthology, which does not show that the pathway is active here.
Class: Genetic Information Processing > Replication and repair

A complex network of interacting proteins and enzymes is required for DNA replication. Generally, DNA replication follows a multistep enzymatic pathway. At the DNA replication fork, a DNA helicase (DnaB or MCM complex) precedes the DNA synthetic machinery and unwinds the duplex parental DNA in cooperation with the SSB or RPA. On the leading strand, replication occurs continuously in a 5 to 3 direction, whereas on the lagging strand, DNA replication occurs discontinuously by synthesis and joining of short Okazaki fragments. In prokaryotes, the leading strand replication apparatus consists of a DNA polymerase (pol III core), a sliding clamp (beta), and a clamp loader (gamma delta complex). The DNA primase (DnaG) is needed to form RNA primers. Normally, during replication of the lagging-strand DNA template, an RNA primer is removed either by an RNase H or by the 5 to 3 exonuclease activity of DNA pol I, and the DNA ligase joins the Okazaki fragments. In eukaryotes, three DNA polymerases (alpha, delta, and epsilon) have been identified. DNA primase forms a permanent complex with DNA polymerase alpha. PCNA and RFC function as a clamp and a clamp loader. FEN 1 and RNase H1 remove the RNA from the Okazaki fragments and DNA ligase I joins the DNA.

Genes:
* dnaG (Hhub_3072): DNA primase DnaG [K02316; EC 2.7.7.101]
* rnhA2 (Hhub_1412): ribonuclease H, type 1 [K03469; EC 3.1.26.4]
* rnhB (Hhub_3287): ribonuclease H, type 2 [K03470; EC 3.1.26.4]
* ligA (Hhub_3665): DNA ligase (NAD) [K01972; EC 6.5.1.2]
* polB1 (Hhub_1797): DNA-directed DNA polymerase B [K02319; EC 2.7.7.7]
* polB2 (Hhub_5139): DNA-directed DNA polymerase B2 [K02319; EC 2.7.7.7]
* polD1 (Hhub_1010): DNA-directed DNA polymerase D exonuclease subunit DP1 [K02323; EC 2.7.7.7]
* polD2 (Hhub_3535): DNA-directed DNA polymerase D large subunit (intein-containing) [K02322; EC 2.7.7.7]
* mcm1 (Hhub_3477): ATP-dependent DNA helicase MCM (intein-containing) [K10726; EC 5.6.2.3]
* mcm2 (Hhub_6100): ATP-dependent DNA helicase MCM [K10726; EC 5.6.2.3]
* priS (Hhub_2820): DNA primase small subunit [K02683; EC 2.7.7.102]
* priL (Hhub_3711): DNA primase large subunit [K18882]
* rpa2 (Hhub_1322): replication protein A [K07466]
* pcn (Hhub_3666): DNA polymerase sliding clamp [K04802]
* rfcC (Hhub_3602): replication factor C small subunit [K04801]
* rfcA (Hhub_3685): replication factor C small subunit [K04801]
* rfcB (Hhub_2950): replication factor C large subunit [K04800]
* dna2 (Hhub_2625): ATP-dependent DNA helicase Dna2 [K10742; EC 5.6.2.3, 3.1.-.-]
* fen1 (Hhub_2340): flap endonuclease Fen1 [K04799; EC 3.1.-.-]
* ligB (Hhub_2028): DNA ligase (ATP) [K10747; EC 6.5.1.1, 6.5.1.6, 6.5.1.7]
